A KEGG organism pathway
Organism: Enhydra lutris kenyoni (northern sea otter) (Eukaryotes > Animals > Mammals > Carnivora)
Projected from a reference pathway through KEGG orthologs, so not all of it need apply to this organism.

Reactions:
- Malonyl-[acp] methyl ester => 3-Ketoglutaryl-[acp] methyl ester. Malonyl-[acp] methyl ester + Malonyl-[acyl-carrier protein] <=> 3-Ketoglutaryl-[acp] methyl ester + CO2 + Acyl-carrier protein (R10115, EC 2.3.1.179). Catalysed by 3-oxoacyl-[acyl-carrier-protein] synthase II: 111155083.
- Glutaryl-[acp] methyl ester => 3-Ketopimeloyl-[acp] methyl ester. Glutaryl-[acp] methyl ester + Malonyl-[acyl-carrier protein] <=> 3-Ketopimeloyl-[acp] methyl ester + CO2 + Acyl-carrier protein (R10119, EC 2.3.1.179). Catalysed by 3-oxoacyl-[acyl-carrier-protein] synthase II: 111155083.
- Biotin => Biotinyl-5'-AMP. ATP + Biotin <=> Diphosphate + Biotinyl-5'-AMP (R01074, EC 6.3.4.10, 6.3.4.11, 6.3.4.15, 6.3.4.9). Catalysed by biotin---protein ligase: 111155824.
- Biotinyl-5'-AMP => Holo-[carboxylase]. Biotinyl-5'-AMP + Apo-[carboxylase] <=> AMP + Holo-[carboxylase] (R05145, EC 6.3.4.10, 6.3.4.11, 6.3.4.15, 6.3.4.9). Catalysed by biotin---protein ligase: 111155824.
- Biocytin => L-Lysine + Biotin. Biocytin + H2O <=> Biotin + L-Lysine (R01077, EC 3.5.1.12). Catalysed by biotinidase: 111155099.

The pathway described above: Biotin metabolism - Enhydra lutris kenyoni (northern sea otter)
KEGG pathway elk00780
Class: Metabolism > Metabolism of cofactors and vitamins
